Thiamine diphosphate biosynthesis in Pseudacidovorax intermedius

Class: Cofactor biosynthesis. Proteins placed by automatic annotation (unreviewed entries).

Sub-pathway: thiamine phosphate from 4-amino-2-methyl-5-diphosphomethylpyrimidine and 4-methyl-5-(2-phosphoethyl)-thiazole
Step 1 of 1: thiamine phosphate synthase (EC 2.5.1.3). Genes: thiE (NS331_04065, A0A147H7H2)
  2-[(2R,5Z)-2-carboxy-4-methylthiazol-5(2H)-ylidene]ethyl phosphate + 4-amino-2-methyl-5-(diphosphooxymethyl)pyrimidine + 2 H(+) = thiamine phosphate + CO2 + diphosphate [RHEA:47844]
  4-methyl-5-(2-phosphooxyethyl)-thiazole + 4-amino-2-methyl-5-(diphosphooxymethyl)pyrimidine + H(+) = thiamine phosphate + diphosphate [RHEA:22328]
  2-(2-carboxy-4-methylthiazol-5-yl)ethyl phosphate + 4-amino-2-methyl-5-(diphosphooxymethyl)pyrimidine + 2 H(+) = thiamine phosphate + CO2 + diphosphate [RHEA:47848]
Step 1 of 1: thiamine phosphate synthase (EC 2.5.1.3). Genes: thiE (DFR41_1197, A0A370F267)
  2-[(2R,5Z)-2-carboxy-4-methylthiazol-5(2H)-ylidene]ethyl phosphate + 4-amino-2-methyl-5-(diphosphooxymethyl)pyrimidine + 2 H(+) = thiamine phosphate + CO2 + diphosphate [RHEA:47844]
  2-(2-carboxy-4-methylthiazol-5-yl)ethyl phosphate + 4-amino-2-methyl-5-(diphosphooxymethyl)pyrimidine + 2 H(+) = thiamine phosphate + CO2 + diphosphate [RHEA:47848]
  4-methyl-5-(2-phosphooxyethyl)-thiazole + 4-amino-2-methyl-5-(diphosphooxymethyl)pyrimidine + H(+) = thiamine phosphate + diphosphate [RHEA:22328]

Sub-pathway: thiamine diphosphate from thiamine phosphate
Step 1 of 1: thiamine-phosphate kinase (EC 2.7.4.16). Genes: thiL (NS331_05095, A0A147H5K1), thiL (DFR41_101341, A0A370FN90)
  thiamine phosphate + ATP = thiamine diphosphate + ADP [RHEA:15913]

Not placed at a step:
Member: phosphomethylpyrimidine synthase (EC 4.1.99.17). Genes: thiC (NS331_03750, A0A147H8Y8), thiC (DFR41_11437, A0A370F5C8)
  5-amino-1-(5-phospho-beta-D-ribosyl)imidazole + S-adenosyl-L-methionine = 4-amino-2-methyl-5-(phosphooxymethyl)pyrimidine + CO + 5'-deoxyadenosine + formate + L-methionine + 3 H(+) [RHEA:24840]
Member: thiazole synthase (EC 2.8.1.10). Genes: thiG (NS331_04070, A0A147H856), thiG (DFR41_1198, A0A370F662)
  [ThiS sulfur-carrier protein]-C-terminal-Gly-aminoethanethioate + 2-iminoacetate + 1-deoxy-D-xylulose 5-phosphate = [ThiS sulfur-carrier protein]-C-terminal Gly-Gly + 2-[(2R,5Z)-2-carboxy-4-methylthiazol-5(2H)-ylidene]ethyl phosphate + 2 H2O + H(+) [RHEA:26297]
Other members. Genes: NS331_07245 (A0A147H0W6), NS331_04085 (A0A147H7H0), DFR41_11911 (A0A370F4I3), DFR41_102242 (A0A370FJ58)
